Carbohydrate-active enzymes of one genome, by CAZy family (locus or protein name [GenBank protein]).
Glycoside Hydrolases (GH) in 21 proteins; GlycosylTransferases (GT) in 41 proteins; Carbohydrate Esterases (CE) in 8 proteins; Auxiliary Activitys (AA) in 1 proteins; Carbohydrate-Binding Modules (CBM) in 23 proteins

GH13
  LC087_09805 [WLR41237.1]
  LC087_00370 [WLR42742.1]
  LC087_01410 [WLR42919.1]
GH13+CBM26+CBM25+CBM20
  LC087_00215 [WLR42713.1]
GH18
  LC087_15025 [WLR42067.1]
GH23
  LC087_01640 [WLR44230.1]
GH25
  LC087_10325 (fragment) [WLR44310.1]
GH30
  LC087_07410 [WLR43930.1]
GH32
  LC087_17100 [WLR42399.1]
GH65
  LC087_04520 [WLR43441.1]
GH81
  LC087_17985 (fragment) [WLR44380.1]
  LC087_17980 (fragment) [WLR42550.1]
GH81+CBM6+CBM56
  LC087_17990 (fragment) [WLR42551.1]
GH161
  LC087_07405 (fragment) [WLR43929.1]
  LC087_07400 (fragment) [WLR43928.1]
GHnc
  LC087_00670 (fragment) [WLR42794.1]
GT1
  LC087_11910 (fragment) [WLR41587.1]
  LC087_11915 (PssD) (fragment) [WLR41588.1]
GT2
  LC087_09790 [WLR41234.1]
  LC087_12455 [WLR41675.1]
  LC087_11255 [WLR41473.1]
  LC087_00650 (fragment) [WLR42790.1]
  LC087_11455 [WLR41505.1]
  LC087_11425 [WLR41500.1]
  LC087_08145 [WLR44055.1]
  LC087_01730 [WLR42965.1]
  LC087_11640 [WLR41539.1]
  LC087_08150 [WLR44056.1]
  LC087_00605 [WLR42782.1]
GT4
  LC087_01890 [WLR42996.1]
  LC087_11815 [WLR41572.1]
  LC087_11445 [WLR41504.1]
  LC087_00595 [WLR44218.1]
  LC087_00665 [WLR42793.1]
  LC087_11800 [WLR41569.1]
  LC087_00600 [WLR42781.1]
  LC087_01875 [WLR42993.1]
  LC087_11470 (fragment) [WLR41508.1]
  LC087_11460 [WLR41506.1]
  LC087_09345 [WLR41177.1]
  LC087_07510 [WLR43946.1]
  LC087_00660 [WLR42792.1]
  LC087_11825 [WLR44322.1]
  LC087_11615 (fragment) [WLR41535.1]
  LC087_00645 [WLR42789.1]
GT5
  LC087_09505 (GlgA) [WLR41204.1]
GT28
  LC087_00245 [WLR42719.1]
  LC087_05940 [WLR43680.1]
GT32
  LC087_00635 [WLR42787.1]
GT51
  LC087_12870 [WLR41749.1]
  LC087_06065 (fragment) [WLR43702.1]
  LC087_09060 [WLR44199.1]
GT100
  LC087_11905 [WLR41586.1]
GT119
  LC087_03465 [WLR43265.1]
  LC087_05585 (SpovE) [WLR43624.1]
  LC087_14280 [WLR41952.1]
GTnc
  LC087_15250 [WLR42107.1]
CE4
  LC087_00205 (fragment) [WLR42712.1]
  LC087_17890 [WLR42536.1]
  LC087_04865 [WLR43498.1]
  LC087_14690 (PdaB) [WLR42024.1]
  LC087_15125 [WLR42085.1]
  LC087_17900 (PdaA) [WLR44379.1]
CE9
  LC087_02125 (fragment) [WLR43040.1]
  LC087_02130 (NagA) (fragment) [WLR43041.1]
AA10+CBM5
  LC087_17505 [WLR42469.1]
CBM32+GH16+CBM4+CBM4
  LC087_13040 [WLR41773.1]
CBM34+GH13
  LC087_01390 [WLR42916.1]
CBM34+GH13+CBM20
  LC087_12020 [WLR41605.1]
CBM48+GH13
  LC087_09520 (GlgB) [WLR41206.1]
CBM50
  LC087_17455 [WLR44373.1]
  LC087_02805 [WLR43153.1]
  LC087_06450 [WLR43765.1]
  LC087_06485 [WLR43772.1]
  LC087_08390 (SpoviD) [WLR44099.1]
  LC087_08225 (SafA) [WLR44068.1]
  LC087_13315 [WLR41815.1]
CBM50+CBM50
  LC087_03940 [WLR43346.1]
  LC087_19175 [WLR44491.1]
CBM68+CBM48+GH13
  LC087_09190 (PulA) [WLR41150.1]

This is Bacillus carboniphilus SaN35-3.